Glycerophospholipid metabolism in Sphingopyxis witflariensis DSM 14551
Subsystem of EMBL GEMs Sphingopyxis witflariensis DSM 14551, a genome-scale metabolic model of Sphingopyxis witflariensis DSM 14551. It holds 105 reactions and 21 genes.
The model file names no subsystems; reactions are grouped by the subsystem or pathway that their identifiers have in BiGG, VMH, KEGG or MetaCyc, so a group may be only a fragment of its pathway.

- 2-Acyl-sn-glycero-3-phosphoethanolamine (n-C12:0) + ATP + Dodecanoate (n-C12:0) -> AMP + Phosphatidylethanolamine (didodecanoyl, n-C12:0) + Diphosphate in the cytosol. 2-acyl-glycerophospho-ethanolamine acyltransferase (n-C12:0), encoded by WP_088471442.1.
- 2-Acyl-sn-glycero-3-phosphoethanolamine (n-C14:0) + ATP + Tetradecanoate (n-C14:0) -> AMP + Phosphatidylethanolamine (ditetradecanoyl, n-C14:0) + Diphosphate in the cytosol. 2-acyl-glycerophospho-ethanolamine acyltransferase (n-C14:0), encoded by WP_088471442.1.
- 2-Acyl-sn-glycero-3-phosphoethanolamine (n-C14:1) + ATP + Tetradecenoate (n-C14:1) -> AMP + Phosphatidylethanolamine (ditetradec-7-enoyl, n-C14:1) + Diphosphate in the cytosol. 2-acyl-glycerophospho-ethanolamine acyltransferase (n-C14:1), encoded by WP_088471442.1.
- 2-Acyl-sn-glycero-3-phosphoethanolamine (n-C16:1) + ATP + Hexadecenoate (n-C16:1) -> AMP + Phosphatidylethanolamine (dihexadec-9enoyl, n-C16:1) + Diphosphate in the cytosol. 2-acyl-glycerophospho-ethanolamine acyltransferase (n-C16:1), encoded by WP_088471442.1.
- 2-Acyl-sn-glycero-3-phosphoethanolamine (n-C18:1) + ATP + Octadecenoate (n-C18:1) -> AMP + Phosphatidylethanolamine (dioctadec-11-enoyl, n-C18:1) + Diphosphate in the cytosol. 2-acyl-glycerophospho-ethanolamine acyltransferase (n-C18:1), encoded by WP_088471442.1.
- 2-Acyl-sn-glycero-3-phosphoglycerol (n-C18:1) + ATP + Octadecenoate (n-C18:1) -> AMP + Phosphatidylglycerol (dioctadec-11-enoyl, n-C18:1) + Diphosphate in the cytosol. 2-acyl-glycerophospho-glycerol acyltransferase (n-C18:1), encoded by WP_088471442.1.
- Dodecanoyl-ACP (n-C12:0ACP) + H+ + Phosphate -> Acyl carrier protein + Dodecanoly-phosphate (n-C12:0) in the cytosol. Acyl-(acyl carrier protein):phosphate acyltransferase (C12:0), encoded by WP_088471533.1 or (WP_003039428.1 and WP_088471533.1).
- Dodecanoly-phosphate (n-C12:0) + Glycerol 3-phosphate -> 1-dodecanoyl-sn-glycerol 3-phosphate + H+ + Phosphate in the cytosol. Acyl-phosphate:glycerol-3-phosphate acyltransferase (C12:0), encoded by WP_088471245.1.
- 1-dodecanoyl-sn-glycerol 3-phosphate + Dodecanoyl-ACP (n-C12:0ACP) -> Acyl carrier protein + 1,2-didodecanoyl-sn-glycerol 3-phosphate in the cytosol. 1-tetradecanoyl-sn-glycerol 3-phosphate O-acyltransferase (n-C12:0) (EC 2.3.1.51), encoded by WP_088473190.1 or WP_088473718.1.
- CTP + H+ + 1,2-didodecanoyl-sn-glycerol 3-phosphate -> CDP-1,2-didodecanoylglycerol + Diphosphate in the cytosol. CDP-diacylglycerol synthetase (n-C12:0) (EC 2.7.7.41), encoded by WP_088473256.1.
- CDP-1,2-didodecanoylglycerol + Glycerol 3-phosphate -> CMP + H+ + Phosphatidylglycerophosphate (didodecanoyl, n-C12:0) in the cytosol. Phosphatidylglycerol synthase (n-C12:0) (EC 2.7.8.5), encoded by WP_088471308.1.
- H2O + Phosphatidylglycerophosphate (didodecanoyl, n-C12:0) -> Phosphatidylglycerol (didodecanoyl, n-C12:0) + Phosphate in the cytosol. Phosphatidylglycerol phosphate phosphatase (n-C14:0) (EC 3.1.3.27), no gene assigned.
- H+ + Myristoyl-ACP (n-C14:0ACP) + Phosphate -> Acyl carrier protein + Tetradecanoyl-phosphate (n-C14:0) in the cytosol. Acyl-(acyl carrier protein):phosphate acyltransferase (C14:0), encoded by WP_088471533.1 or (WP_003039428.1 and WP_088471533.1).
- Glycerol 3-phosphate + Tetradecanoyl-phosphate (n-C14:0) -> 1-tetradecanoyl-sn-glycerol 3-phosphate + H+ + Phosphate in the cytosol. Acyl-phosphate:glycerol-3-phosphate acyltransferase (C14:0), encoded by WP_088471245.1.
- 1-tetradecanoyl-sn-glycerol 3-phosphate + Myristoyl-ACP (n-C14:0ACP) -> Acyl carrier protein + 1,2-ditetradecanoyl-sn-glycerol 3-phosphate in the cytosol. 1-tetradecanoyl-sn-glycerol 3-phosphate O-acyltransferase (n-C14:0) (EC 2.3.1.51), encoded by WP_088473190.1 or WP_088473718.1.
- CTP + H+ + 1,2-ditetradecanoyl-sn-glycerol 3-phosphate -> CDP-1,2-ditetradecanoylglycerol + Diphosphate in the cytosol. CDP-diacylglycerol synthetase (n-C14:0) (EC 2.7.7.41), encoded by WP_088473256.1.
- CDP-1,2-ditetradecanoylglycerol + Glycerol 3-phosphate -> CMP + H+ + Phosphatidylglycerophosphate (ditetradecanoyl, n-C14:0) in the cytosol. Phosphatidylglycerol synthase (n-C14:0), encoded by WP_088471308.1.
- H2O + Phosphatidylglycerophosphate (ditetradecanoyl, n-C14:0) -> Phosphatidylglycerol (ditetradecanoyl, n-C14:0) + Phosphate in the cytosol. Phosphatidylglycerol phosphate phosphatase (n-C14:0), no gene assigned.
- H+ + Phosphate + Cis-tetradec-7-enoyl-[acyl-carrier protein] (n-C14:1) -> Acyl carrier protein + Tetradecanoyl-phosphate (n-C14:1) in the cytosol. Acyl-(acyl carrier protein):phosphate acyltransferase (C14:1), encoded by WP_088471533.1 or (WP_003039428.1 and WP_088471533.1).
- Glycerol 3-phosphate + Tetradecanoyl-phosphate (n-C14:1) -> 1-tetradec-7-enoyl-sn-glycerol 3-phosphate + H+ + Phosphate in the cytosol. Acyl-phosphate:glycerol-3-phosphate acyltransferase (C14:1), encoded by WP_088471245.1.
- 1-tetradec-7-enoyl-sn-glycerol 3-phosphate + Cis-tetradec-7-enoyl-[acyl-carrier protein] (n-C14:1) -> Acyl carrier protein + 1,2-ditetradec-7-enoyl-sn-glycerol 3-phosphate in the cytosol. 1-tetradec-7-enoyl-sn-glycerol 3-phosphate O-acyltransferase (n-C14:1) (EC 2.3.1.51), encoded by WP_088473190.1 or WP_088473718.1.
- CTP + H+ + 1,2-ditetradec-7-enoyl-sn-glycerol 3-phosphate -> CDP-1,2-ditetradec-7-enoylglycerol + Diphosphate in the cytosol. CDP-diacylglycerol synthetase (n-C14:1) (EC 2.7.7.41), encoded by WP_088473256.1.
- CDP-1,2-ditetradec-7-enoylglycerol + Glycerol 3-phosphate -> CMP + H+ + Phosphatidylglycerophosphate (ditetradec-7-enoyl, n-C14:1) in the cytosol. Phosphatidylglycerol synthase (n-C14:1), encoded by WP_088471308.1.
- H2O + Phosphatidylglycerophosphate (ditetradec-7-enoyl, n-C14:1) -> Phosphatidylglycerol (ditetradec-7-enoyl, n-C14:1) + Phosphate in the cytosol. Phosphatidylglycerol phosphate phosphatase (n-C14:1), no gene assigned.
- H+ + Palmitoyl-ACP (n-C16:0ACP) + Phosphate -> Acyl carrier protein + Hexadecanoyl-phosphate (n-C16:0) in the cytosol. Acyl-(acyl carrier protein):phosphate acyltransferase (C16:0), encoded by WP_088471533.1 or (WP_003039428.1 and WP_088471533.1).
- Glycerol 3-phosphate + Hexadecanoyl-phosphate (n-C16:0) -> 1-hexadecanoyl-sn-glycerol 3-phosphate + H+ + Phosphate in the cytosol. Acyl-phosphate:glycerol-3-phosphate acyltransferase (C16:0), encoded by WP_088471245.1.
- 1-hexadecanoyl-sn-glycerol 3-phosphate + Palmitoyl-ACP (n-C16:0ACP) -> Acyl carrier protein + 1,2-dihexadecanoyl-sn-glycerol 3-phosphate in the cytosol. 1-hexadecanoyl-sn-glycerol 3-phosphate O-acyltransferase (n-C16:0) (EC 2.3.1.51), encoded by WP_088473190.1 or WP_088473414.1 or WP_088473718.1.
- CTP + H+ + 1,2-dihexadecanoyl-sn-glycerol 3-phosphate -> CDP-1,2-dihexadecanoylglycerol + Diphosphate in the cytosol. CDP-diacylglycerol synthetase (n-C16:0) (EC 2.7.7.41), encoded by WP_088473256.1.
- CDP-1,2-dihexadecanoylglycerol + Glycerol 3-phosphate -> CMP + H+ + Phosphatidylglycerophosphate (dihexadecanoyl, n-C16:0) in the cytosol. Phosphatidylglycerol synthase (n-C16:0) (EC 2.7.8.5), encoded by WP_088471308.1.
- H2O + Phosphatidylglycerophosphate (dihexadecanoyl, n-C16:0) -> Phosphatidylglycerol (dihexadecanoyl, n-C16:0) + Phosphate in the cytosol. Phosphatidylglycerol phosphate phosphatase (n-C16:0) (EC 3.1.3.27), no gene assigned.
- CDP-1,2-dihexadecanoylglycerol + L-Serine -> CMP + H+ + Phosphatidylserine (dihexadecanoyl, n-C16:0) in the cytosol. Phosphatidylserine syntase (n-C16:0) (EC 2.7.8.8), encoded by WP_088473374.1.
- H+ + Phosphatidylserine (dihexadecanoyl, n-C16:0) -> CO2 + Phosphatidylethanolamine (dihexadecanoyl, n-C16:0) in the cytosol. Phosphatidylserine decarboxylase (n-C16:0) (EC 4.1.1.65), encoded by WP_088473261.1.
- H+ + Cis-hexadec-9-enoyl-[acyl-carrier protein] (n-C16:1) + Phosphate -> Acyl carrier protein + Hexadecanoyl-phosphate (n-C16:1) in the cytosol. Acyl-(acyl carrier protein):phosphate acyltransferase (C16:1), encoded by WP_088471533.1 or (WP_003039428.1 and WP_088471533.1).
- Glycerol 3-phosphate + Hexadecanoyl-phosphate (n-C16:1) -> 1-hexadec-9-enoyl-sn-glycerol 3-phosphate + H+ + Phosphate in the cytosol. Acyl-phosphate:glycerol-3-phosphate acyltransferase (C16:1), encoded by WP_088471245.1.
- 1-hexadec-9-enoyl-sn-glycerol 3-phosphate + Cis-hexadec-9-enoyl-[acyl-carrier protein] (n-C16:1) -> Acyl carrier protein + 1,2-dihexadec-9-enoyl-sn-glycerol 3-phosphate in the cytosol. 1-hexadec-7-enoyl-sn-glycerol 3-phosphate O-acyltransferase (n-C16:1) (EC 2.3.1.51), encoded by WP_088473190.1 or WP_088473718.1.
- CTP + H+ + 1,2-dihexadec-9-enoyl-sn-glycerol 3-phosphate -> CDP-1,2-dihexadec-9-enoylglycerol + Diphosphate in the cytosol. CDP-diacylglycerol synthetase (n-C16:1) (EC 2.7.7.41), encoded by WP_088473256.1.
- CDP-1,2-dihexadec-9-enoylglycerol + Glycerol 3-phosphate -> CMP + H+ + Phosphatidylglycerophosphate (dihexadec-9-enoyl, n-C16:1) in the cytosol. Phosphatidylglycerol synthase (n-C16:1) (EC 2.7.8.5), encoded by WP_088471308.1.
- H2O + Phosphatidylglycerophosphate (dihexadec-9-enoyl, n-C16:1) -> Phosphatidylglycerol (dihexadec-9-enoyl, n-C16:1) + Phosphate in the cytosol. Phosphatidylglycerol phosphate phosphatase (n-C16:1) (EC 3.1.3.27), no gene assigned.
- H+ + Octadecanoyl-ACP (n-C18:0ACP) + Phosphate -> Acyl carrier protein + Octadecanoyl-phosphate (n-C18:0) in the cytosol. Acyl-(acyl carrier protein):phosphate acyltransferase (C18:0), encoded by WP_088471533.1 or (WP_003039428.1 and WP_088471533.1).
- Glycerol 3-phosphate + Octadecanoyl-phosphate (n-C18:0) -> 1-octadecanoyl-sn-glycerol 3-phosphate + H+ + Phosphate in the cytosol. Acyl-phosphate:glycerol-3-phosphate acyltransferase (C18:0), encoded by WP_088471245.1.
- 1-octadecanoyl-sn-glycerol 3-phosphate + Octadecanoyl-ACP (n-C18:0ACP) -> Acyl carrier protein + 1,2-dioctadecanoyl-sn-glycerol 3-phosphate in the cytosol. 1-octadecanoyl-sn-glycerol 3-phosphate O-acyltransferase (n-C18:0) (EC 2.3.1.51), encoded by WP_088473190.1 or WP_088473718.1.
- CTP + H+ + 1,2-dioctadecanoyl-sn-glycerol 3-phosphate -> CDP-1,2-dioctadecanoylglycerol + Diphosphate in the cytosol. CDP-diacylglycerol synthetase (n-C18:0) (EC 2.7.7.41), encoded by WP_088473256.1.
- CDP-1,2-dioctadecanoylglycerol + Glycerol 3-phosphate -> CMP + H+ + Phosphatidylglycerophosphate (dioctadecanoyl, n-C18:0) in the cytosol. Phosphatidylglycerol synthase (n-C18:0) (EC 2.7.8.5), encoded by WP_088471308.1.
- H2O + Phosphatidylglycerophosphate (dioctadecanoyl, n-C18:0) -> Phosphatidylglycerol (dioctadecanoyl, n-C18:0) + Phosphate in the cytosol. Phosphatidylglycerol phosphate phosphatase (n-C18:0) (EC 3.1.3.27), no gene assigned.
- CDP-1,2-dioctadecanoylglycerol + L-Serine -> CMP + H+ + Phosphatidylserine (dioctadecanoyl, n-C18:0) in the cytosol. Phosphatidylserine syntase (n-C18:0) (EC 2.7.8.8), encoded by WP_088473374.1.
- H+ + Phosphatidylserine (dioctadecanoyl, n-C18:0) -> CO2 + Phosphatidylethanolamine (dioctadecanoyl, n-C18:0) in the cytosol. Phosphatidylserine decarboxylase (n-C18:0) (EC 4.1.1.65), encoded by WP_088473261.1.
- H+ + Cis-octadec-11-enoyl-[acyl-carrier protein] (n-C18:1) + Phosphate -> Acyl carrier protein + Octadecanoyl-phosphate (n-C18:1) in the cytosol. Acyl-(acyl carrier protein):phosphate acyltransferase (C18:1), encoded by WP_088471533.1 or (WP_003039428.1 and WP_088471533.1).
- Glycerol 3-phosphate + Octadecanoyl-phosphate (n-C18:1) -> 1-octadec-11-enoyl-sn-glycerol 3-phosphate + H+ + Phosphate in the cytosol. Acyl-phosphate:glycerol-3-phosphate acyltransferase (C18:1), encoded by WP_088471245.1.
- 1-octadec-11-enoyl-sn-glycerol 3-phosphate + Cis-octadec-11-enoyl-[acyl-carrier protein] (n-C18:1) -> Acyl carrier protein + 1,2-dioctadec-11-enoyl-sn-glycerol 3-phosphate in the cytosol. 1-octadec-7-enoyl-sn-glycerol 3-phosphate O-acyltransferase (n-C18:1) (EC 2.3.1.51), encoded by WP_088473190.1 or WP_088473718.1.
- CTP + H+ + 1,2-dioctadec-11-enoyl-sn-glycerol 3-phosphate -> CDP-1,2-dioctadec-11-enoylglycerol + Diphosphate in the cytosol. CDP-diacylglycerol synthetase (n-C18:1) (EC 2.7.7.41), encoded by WP_088473256.1.
- CDP-1,2-dioctadec-11-enoylglycerol + Glycerol 3-phosphate -> CMP + H+ + Phosphatidylglycerophosphate (dioctadec-11-enoyl, n-C18:1) in the cytosol. Phosphatidylglycerol synthase (n-C18:1) (EC 2.7.8.5), encoded by WP_088471308.1.
- Acetol + H+ + NADH -> (R)-Propane-1,2-diol + NAD+ in the cytosol. Aldose reductase (acetol), no gene assigned.
- Glycerophosphoglycerol + H2O -> Glycerol + Glycerol 3-phosphate + H+ in the cytosol. Glycerophosphodiester phosphodiesterase (Glycerophosphoglycerol) (EC 3.1.4.46), encoded by WP_088472426.1.
- Glycerol 3-phosphate + Palmitoyl-ACP (n-C16:0ACP) -> 1-hexadecanoyl-sn-glycerol 3-phosphate + Acyl carrier protein in the cytosol. Glycerol-3-phosphate acyltransferase (C16:0) (EC 2.3.1.15), encoded by WP_088473413.1.
- Glycerol 3-phosphate + NAD+ <-> Dihydroxyacetone phosphate + H+ + NADH in the cytosol. Glycerol-3-phosphate dehydrogenase (NAD) (EC 1.1.1.94), encoded by WP_088472471.1 or WP_088473596.1.
- 2-Acyl-sn-glycero-3-phosphoethanolamine (n-C16:0) + H2O -> Sn-Glycero-3-phosphoethanolamine + H+ + Hexadecanoate (n-C16:0) in the cytosol. Lysophospholipase L2 (2-acylglycerophosphoethanolamine, n-C16:0) (EC 3.1.1.5), encoded by WP_088473411.1.
- Sn-Glycero-3-phosphoethanolamine + H2O -> Ethanolamine + Glycerol 3-phosphate + H+ in the cytosol. Glycerophosphodiester phosphodiesterase (Glycerophosphoethanolamine) (EC 3.1.4.46), encoded by WP_088472426.1 or WP_088472490.1.
- 2-Acyl-sn-glycero-3-phosphoethanolamine (n-C16:0) + ATP + Hexadecanoate (n-C16:0) -> AMP + Phosphatidylethanolamine (dihexadecanoyl, n-C16:0) + Diphosphate in the cytosol. 2-acyl-glycerophospho-ethanolamine acyltransferase (n-C16:0) (EC 2.3.1.40), encoded by WP_088471442.1.
- 2-Acyl-sn-glycero-3-phosphoethanolamine (n-C18:0) + H2O -> Sn-Glycero-3-phosphoethanolamine + H+ + Octadecanoate (n-C18:0) in the cytosol. Lysophospholipase L2 (2-acylglycerophosphoethanolamine, n-C18:0) (EC 3.1.1.5), encoded by WP_088473411.1.
- 2-Acyl-sn-glycero-3-phosphoethanolamine (n-C18:0) + ATP + Octadecanoate (n-C18:0) -> AMP + Phosphatidylethanolamine (dioctadecanoyl, n-C18:0) + Diphosphate in the cytosol. 2-acyl-glycerophospho-ethanolamine acyltransferase (n-C18:0) (EC 2.3.1.40), encoded by WP_088471442.1.
- H2O + Phosphatidylglycerophosphate (didodecanoyl, n-C12:0) -> Phosphatidylglycerol (didodecanoyl, n-C12:0) + Phosphate in the periplasm. Phosphatidylglycerol phosphate phosphatase (periplasm, n-C14:0) (EC 3.1.3.27), no gene assigned.
- 2 Phosphatidylglycerol (didodecanoyl, n-C12:0) <-> Cardiolipin (tetradodecanoyl, n-C12:0) + Glycerol in the periplasm. Cardiolipin synthase (periplasmic, n-C12:0), encoded by WP_088471167.1 or WP_088473672.1 or WP_088474399.1.
- Cardiolipin (tetradodecanoyl, n-C12:0) + H2O -> H+ + 1,2-didodecanoyl-sn-glycerol 3-phosphate + Phosphatidylglycerol (didodecanoyl, n-C12:0) in the periplasm. Cardiolipin hydrolase (periplasm, n-C12:0), no gene assigned.
- H2O + 1,2-didodecanoyl-sn-glycerol 3-phosphate -> 1-dodecanoyl-sn-glycerol 3-phosphate + Dodecanoate (n-C12:0) + H+ in the periplasm. Phospholipase A2 (phosphatidate, n-C12:0) (periplasm) (EC 3.1.1.4), no gene assigned.
- 1-dodecanoyl-sn-glycerol 3-phosphate + H2O -> Dodecanoate (n-C12:0) + Glycerol 3-phosphate + H+ in the periplasm. Lysophospholipase L1 (2-acylglycerophosphotidate, n-C12:0) (periplasm) (EC 3.1.1.5), encoded by WP_088473170.1.
- 2 Phosphatidylglycerol (ditetradecanoyl, n-C14:0) <-> Cardiolipin (tetratetradecanoyl, n-C14:0) + Glycerol in the periplasm. Cardiolipin synthase (periplasmic, n-C14:0), encoded by WP_088473672.1 or WP_088474399.1.
- Cardiolipin (tetratetradecanoyl, n-C14:0) + H2O -> H+ + 1,2-ditetradecanoyl-sn-glycerol 3-phosphate + Phosphatidylglycerol (ditetradecanoyl, n-C14:0) in the periplasm. Cardiolipin hydrolase (periplasm, n-C14:0), no gene assigned.
- H2O + 1,2-ditetradecanoyl-sn-glycerol 3-phosphate -> 1-tetradecanoyl-sn-glycerol 3-phosphate + H+ + Tetradecanoate (n-C14:0) in the periplasm. Phospholipase A2 (phosphatidate, n-C14:0) (periplasm) (EC 3.1.1.4), no gene assigned.
- 1-tetradecanoyl-sn-glycerol 3-phosphate + H2O -> Glycerol 3-phosphate + H+ + Tetradecanoate (n-C14:0) in the periplasm. Lysophospholipase L1 (2-acylglycerophosphotidate, n-C14:0) (periplasm) (EC 3.1.1.5), encoded by WP_088473170.1.
- 2 Phosphatidylglycerol (ditetradec-7-enoyl, n-C14:1) <-> Cardiolipin (tetratetradec-7-enoyl, n-C14:1) + Glycerol in the periplasm. Cardiolipin synthase (periplasmic, n-C14:1), encoded by WP_088473672.1 or WP_088474399.1.
- Cardiolipin (tetratetradec-7-enoyl, n-C14:1) + H2O -> H+ + 1,2-ditetradec-7-enoyl-sn-glycerol 3-phosphate + Phosphatidylglycerol (ditetradec-7-enoyl, n-C14:1) in the periplasm. Cardiolipin hydrolase (periplasm, n-C14:1), no gene assigned.
- H2O + 1,2-ditetradec-7-enoyl-sn-glycerol 3-phosphate -> 1-tetradec-7-enoyl-sn-glycerol 3-phosphate + H+ + Tetradecenoate (n-C14:1) in the periplasm. Phospholipase A2 (phosphatidate, n-C14:1) (periplasm) (EC 3.1.1.4), no gene assigned.
- 1-tetradec-7-enoyl-sn-glycerol 3-phosphate + H2O -> Glycerol 3-phosphate + H+ + Tetradecenoate (n-C14:1) in the periplasm. Lysophospholipase L1 (2-acylglycerophosphotidate, n-C14:1) (periplasm) (EC 3.1.1.5), encoded by WP_088473170.1.
- 2 Phosphatidylglycerol (dihexadecanoyl, n-C16:0) <-> Cardiolipin (tetrahexadecanoyl, n-C16:0) + Glycerol in the periplasm. Cardiolipin synthase (periplasmic, n-C16:0), encoded by WP_088471167.1 or WP_088473672.1 or WP_088474399.1.
- Cardiolipin (tetrahexadecanoyl, n-C16:0) + H2O -> H+ + 1,2-dihexadecanoyl-sn-glycerol 3-phosphate + Phosphatidylglycerol (dihexadecanoyl, n-C16:0) in the periplasm. Cardiolipin hydrolase (periplasm, n-C16:0), no gene assigned.
- H2O + 1,2-dihexadecanoyl-sn-glycerol 3-phosphate -> 1-hexadecanoyl-sn-glycerol 3-phosphate + H+ + Hexadecanoate (n-C16:0) in the periplasm. Phospholipase A2 (phosphatidate, n-C16:0) (periplasm) (EC 3.1.1.4), no gene assigned.
- 1-hexadecanoyl-sn-glycerol 3-phosphate + H2O -> Glycerol 3-phosphate + H+ + Hexadecanoate (n-C16:0) in the periplasm. Lysophospholipase L1 (2-acylglycerophosphotidate, n-C16:0) (periplasm) (EC 3.1.1.5), encoded by WP_088473170.1.
- 2 Phosphatidylglycerol (dihexadec-9-enoyl, n-C16:1) <-> Cardiolipin (tetrahexadec-9-enoyl, n-C16:1) + Glycerol in the periplasm. Cardiolipin synthase (periplasmic, n-C16:1), encoded by WP_088471167.1 or WP_088473672.1 or WP_088474399.1.
- Cardiolipin (tetrahexadec-9-enoyl, n-C16:1) + H2O -> H+ + 1,2-dihexadec-9-enoyl-sn-glycerol 3-phosphate + Phosphatidylglycerol (dihexadec-9-enoyl, n-C16:1) in the periplasm. Cardiolipin hydrolase (periplasm, n-C16:1), no gene assigned.
- H2O + 1,2-dihexadec-9-enoyl-sn-glycerol 3-phosphate -> 1-hexadec-9-enoyl-sn-glycerol 3-phosphate + H+ + Hexadecenoate (n-C16:1) in the periplasm. Phospholipase A2 (phosphatidate, n-C16:1) (periplasm), no gene assigned.
- 1-hexadec-9-enoyl-sn-glycerol 3-phosphate + H2O -> Glycerol 3-phosphate + H+ + Hexadecenoate (n-C16:1) in the periplasm. Lysophospholipase L1 (2-acylglycerophosphotidate, n-C16:1) (periplasm), encoded by WP_088473170.1.
- 2 Phosphatidylglycerol (dioctadecanoyl, n-C18:0) <-> Cardiolipin (tetraoctadecanoyl, n-C18:0) + Glycerol in the periplasm. Cardiolipin synthase (periplasmic, n-C18:0), encoded by WP_088471167.1 or WP_088473672.1 or WP_088474399.1.
- Cardiolipin (tetraoctadecanoyl, n-C18:0) + H2O -> H+ + 1,2-dioctadecanoyl-sn-glycerol 3-phosphate + Phosphatidylglycerol (dioctadecanoyl, n-C18:0) in the periplasm. Cardiolipin hydrolase (periplasm, n-C18:0), no gene assigned.
- H2O + 1,2-dioctadecanoyl-sn-glycerol 3-phosphate -> 1-octadecanoyl-sn-glycerol 3-phosphate + H+ + Octadecanoate (n-C18:0) in the periplasm. Phospholipase A2 (phosphatidate, n-C18:0) (periplasm) (EC 3.1.1.4), no gene assigned.
- 1-octadecanoyl-sn-glycerol 3-phosphate + H2O -> Glycerol 3-phosphate + H+ + Octadecanoate (n-C18:0) in the periplasm. Lysophospholipase L1 (2-acylglycerophosphotidate, n-C18:0) (periplasm) (EC 3.1.1.5), encoded by WP_088473170.1.
- 2 Phosphatidylglycerol (dioctadec-11-enoyl, n-C18:1) <-> Cardiolipin (tetraoctadec-11-enoyl, n-C18:1) + Glycerol in the periplasm. Cardiolipin synthase (periplasmic, n-C18:1), encoded by WP_088471167.1 or WP_088473672.1 or WP_088474399.1.
- Cardiolipin (tetraoctadec-11-enoyl, n-C18:1) + H2O -> H+ + 1,2-dioctadec-11-enoyl-sn-glycerol 3-phosphate + Phosphatidylglycerol (dioctadec-11-enoyl, n-C18:1) in the periplasm. Cardiolipin hydrolase (periplasm, n-C18:1), no gene assigned.
- H2O + 1,2-dioctadec-11-enoyl-sn-glycerol 3-phosphate -> 1-octadec-11-enoyl-sn-glycerol 3-phosphate + H+ + Octadecenoate (n-C18:1) in the periplasm. Phospholipase A2 (phosphatidate, n-C18:1) (periplasm), no gene assigned.
- 1-octadec-11-enoyl-sn-glycerol 3-phosphate + H2O -> Glycerol 3-phosphate + H+ + Octadecenoate (n-C18:1) in the periplasm. Lysophospholipase L1 (2-acylglycerophosphotidate, n-C18:1) (periplasm), encoded by WP_088473170.1.
- H2O + Phosphatidylglycerol (dioctadec-11-enoyl, n-C18:1) -> 2-Acyl-sn-glycero-3-phosphoglycerol (n-C18:1) + H+ + Octadecenoate (n-C18:1) in the periplasm. Phospholipase A1 (phosphatidylglycerol, n-C18:1) (periplasm), no gene assigned.
- H2O + Phosphatidylglycerol (dioctadec-11-enoyl, n-C18:1) -> 1-Acyl-sn-glycero-3-phosphoglycerol (n-C18:1) + H+ + Octadecenoate (n-C18:1) in the periplasm. Phospholipase A2 (phosphatidylglycerol, n-C18:1) (periplasm), no gene assigned.
- 1-Acyl-sn-glycero-3-phosphoglycerol (n-C18:1) + H2O -> Glycerophosphoglycerol + H+ + Octadecenoate (n-C18:1) in the periplasm. Lysophospholipase L1 (2-acylglycerophosphoglycerol, n-C18:1) (periplasm), encoded by WP_088473170.1.
- H2O + Phosphatidylglycerophosphate (ditetradecanoyl, n-C14:0) -> Phosphatidylglycerol (ditetradecanoyl, n-C14:0) + Phosphate in the periplasm. Phosphatidylglycerol phosphate phosphatase (periplasm, n-C14:0), no gene assigned.
- H2O + Phosphatidylglycerophosphate (ditetradec-7-enoyl, n-C14:1) -> Phosphatidylglycerol (ditetradec-7-enoyl, n-C14:1) + Phosphate in the periplasm. Phosphatidylglycerol phosphate phosphatase (periplasm, n-C14:1), no gene assigned.
- H2O + Phosphatidylglycerophosphate (dihexadecanoyl, n-C16:0) -> Phosphatidylglycerol (dihexadecanoyl, n-C16:0) + Phosphate in the periplasm. Phosphatidylglycerol phosphate phosphatase (periplasm, n-C16:0) (EC 3.1.3.27), no gene assigned.
- H2O + Phosphatidylglycerophosphate (dihexadec-9-enoyl, n-C16:1) -> Phosphatidylglycerol (dihexadec-9-enoyl, n-C16:1) + Phosphate in the periplasm. Phosphatidylglycerol phosphate phosphatase (periplasm, n-C16:1) (EC 3.1.3.27), no gene assigned.
- H2O + Phosphatidylglycerophosphate (dioctadecanoyl, n-C18:0) -> Phosphatidylglycerol (dioctadecanoyl, n-C18:0) + Phosphate in the periplasm. Phosphatidylglycerol phosphate phosphatase (periplasm, n-C18:0) (EC 3.1.3.27), no gene assigned.
- H2O + Phosphatidylglycerophosphate (dioctadec-11-enoyl, n-C18:1) -> Phosphatidylglycerol (dioctadec-11-enoyl, n-C18:1) + Phosphate in the periplasm. Phosphatidylglycerol phosphate phosphatase (periplasm, n-C18:1) (EC 3.1.3.27), no gene assigned.
- H2O + Phosphatidylethanolamine (didodecanoyl, n-C12:0) -> 2-Acyl-sn-glycero-3-phosphoethanolamine (n-C12:0) + Dodecanoate (n-C12:0) + H+ in the periplasm. Phospholipase A1 (phosphatidylethanolamine, n-C12:0) (periplasm), no gene assigned.
- H2O + Phosphatidylethanolamine (ditetradecanoyl, n-C14:0) -> 2-Acyl-sn-glycero-3-phosphoethanolamine (n-C14:0) + H+ + Tetradecanoate (n-C14:0) in the periplasm. Phospholipase A1 (phosphatidylethanolamine, n-C14:0) (periplasm), no gene assigned.
- H2O + Phosphatidylethanolamine (ditetradec-7-enoyl, n-C14:1) -> 2-Acyl-sn-glycero-3-phosphoethanolamine (n-C14:1) + H+ + Tetradecenoate (n-C14:1) in the periplasm. Phospholipase A1 (phosphatidylethanolamine, n-C14:1) (periplasm), no gene assigned.
- H2O + Phosphatidylethanolamine (dihexadecanoyl, n-C16:0) -> 2-Acyl-sn-glycero-3-phosphoethanolamine (n-C16:0) + H+ + Hexadecanoate (n-C16:0) in the periplasm. Phospholipase A1 (phosphatidylethanolamine, n-C16:0) (periplasm) (EC 3.1.1.32), no gene assigned.
- H2O + Phosphatidylethanolamine (dihexadec-9enoyl, n-C16:1) -> 2-Acyl-sn-glycero-3-phosphoethanolamine (n-C16:1) + H+ + Hexadecenoate (n-C16:1) in the periplasm. Phospholipase A1 (phosphatidylethanolamine, n-C16:1) (periplasm), no gene assigned.
- H2O + Phosphatidylethanolamine (dioctadecanoyl, n-C18:0) -> 2-Acyl-sn-glycero-3-phosphoethanolamine (n-C18:0) + H+ + Octadecanoate (n-C18:0) in the periplasm. Phospholipase A1 (phosphatidylethanolamine, n-C18:0) (periplasm) (EC 3.1.1.32), no gene assigned.
- H2O + Phosphatidylethanolamine (dioctadec-11-enoyl, n-C18:1) -> 2-Acyl-sn-glycero-3-phosphoethanolamine (n-C18:1) + H+ + Octadecenoate (n-C18:1) in the periplasm. Phospholipase A1 (phosphatidylethanolamine, n-C18:1) (periplasm), no gene assigned.